Organism: Gloeomargaritales cyanobacterium VI4D9, genome GCA_022206215.1 (Cyanobacteriota); 16 of 17 orthologous groups of one pathway present.

- PsaA, Photosystem I reaction center subunit A1, PsaA (COG5701): LQF76_04430 (WAS06145.1, 771 aa)
- PsaB, Photosystem I reaction center subunit A2, PsaB (COG5702): LQF76_04425 (WAS06144.1, 743 aa)
- PsaC, Photosystem I reaction center iron-sulfur center subunit VII, PsaC (COG5703): LQF76_14655 (WAS05230.1, 81 aa)
- PsaD, Photosystem I reaction center subunit II, PsaD (COG5704): LQF76_07350 (WAS06685.1, 139 aa)
- PsaE, Photosystem I reaction center subunit IV, PsaE (COG5705): LQF76_02395 (WAS05764.1, 76 aa)
- PsaF, Photosystem I reaction center subunit III, PsaF (COG5706): LQF76_12815 (WAS04878.1, 184 aa)
- PsaI, Photosystem I reaction center subunit VIII, PsaI (COG5707): LQF76_12260 (WAS04776.1, 36 aa)
- PsaJ, Photosystem I reaction center subunit IX, PsaJ (COG5708): LQF76_12820 (WAS04879.1, 41 aa)
- PsaK, Photosystem I reaction center subunit X, PsaK (COG5709): LQF76_01560 (WAS05604.1, 84 aa)
- PsaL, Photosystem I reaction center subunit XI, PsaL (COG5710): LQF76_12825 (WAS04880.1, 155 aa)
- PsaM, Photosystem I reaction center subunit XII, PsaM (COG5711): LQF76_09470 (WAS04259.1, 36 aa)
- Ycf4, Photosystem I assembly protein Ycf4 (COG5712): LQF76_02685 (WAS05819.1, 186 aa)
- Ycf3, Photosystem I assembly protein Ycf3, contains TPR repeats (COG5713): LQF76_04050 (WAS06071.1, 173 aa)
- Ycf37, Photosystem I assembly protein Ycf37, contains TPR repeats (COG5714): LQF76_02055 (WAS05698.1, 176 aa), LQF76_02825 (WAS05844.1, 378 aa), LQF76_03450 (WAS05963.1, 1041 aa)
- Ycf33, Photosystem I auxiliary component Ycf33, involved in cyclic electron transport (COG5715): LQF76_09640 (WAS04293.1, 64 aa)
- LHCA5, Photosystem I light harvesting complex protein, LHCA5/LHCA6/HLI5/Ycf17 family (COG5743): LQF76_01475 (WAS05588.1, 122 aa), LQF76_01680 (WAS05625.1, 78 aa), LQF76_02045 (WAS05696.1, 49 aa), LQF76_03070 (WAS05891.1, 388 aa), LQF76_08130 (WAS04005.1, 50 aa), LQF76_11865 (WAS04705.1, 58 aa)
Not found in this genome: PsaX (COG5745)

Pathway or system: Photosystem I.
